Organism: Aerococcus tenax. Proteins placed by automatic annotation (unreviewed entries).

Member: acyl phosphate:glycerol-3-phosphate acyltransferase (EC 2.3.1.275). Genes: plsY (F6I34_06400, A0A329PLR7)
  an acyl phosphate + sn-glycerol 3-phosphate = a 1-acyl-sn-glycero-3-phosphate + phosphate [RHEA:34075]
Member: phosphate acyltransferase (EC 2.3.1.274). Genes: plsX (F6I34_00315, A0A5N1BW74)
  a fatty acyl-[ACP] + phosphate = an acyl phosphate + holo-[ACP] [RHEA:42292]

Pathway: phospholipid metabolism (lipid metabolism) in Aerococcus tenax.
